Asparagine biosynthesis in uncultured Candidatus Poseidoniales archaeon

Genome GCA_000246735.1 (Thermoplasmatota); 1 of 2 orthologous groups present.

- AsnB, Asparagine synthetase B (glutamine-hydrolyzing) (COG0367; EC 6.3.5.4): MG2_0857 (EHR76445.1, 588 aa)
Not found in this genome: AsnA (COG2502)
